Pathway: Methane metabolism - Pseudobutyrivibrio xylanivorans
KEGG pathway pxv00680
Organism: Pseudobutyrivibrio xylanivorans (Prokaryotes > Bacteria > Clostridia > Pseudobutyrivibrio)
Projected from a reference pathway through KEGG orthologs, so not all of it need apply to this organism.
Class: Metabolism > Energy metabolism

Methane is metabolized principally by methanotrophs and methanogens in the global carbon cycle. Methanotrophs consume methane as the only source of carbon, while methanogens produce methane as a metabolic byproduct. Methylotrophs, which are microorganisms that can obtain energy for growth by oxidizing one-carbon compounds, such as methanol and methane, are situated between methanotrophs and methanogens. Methanogens can obtain energy for growth by converting a limited number of substrates to methane under anaerobic conditions. Three types of methanogenic pathways are known: CO2 to methane, methanol to methane, and acetate to methane. Methanogens use 2-mercaptoethanesulfonate (CoM; coenzyme M) as the terminal methyl carrier in methanogenesis and have four enzymes for CoM biosynthesis. Coenzyme B-Coenzyme M heterodisulfide reductase (Hdr), requiring for the final reaction steps of methanogenic pathway, is divided into two types: cytoplasmic HdrABC in most methanogens and membrane-bound HdrED in Methanosarcina species. In methanotrophs and methyltrophs methane is oxidized to form formaldehyde, which is at the diverging point for further oxidation to CO2 for energy source and assimilation for biosynthesis. There are three pathways that convert formaldehyde to C2 or C3 compounds: serine pathway, ribulose monophosphate pathway, and xylulose monophosphate pathway. The first two pathways are found in prokaryotes and the third is found in yeast. As a special case of methylotrophs, various amines can be used as carbon sources in trimethylamine metabolism.

Serine biosynthesis, glycerate-3P => serine (module M00020, complete in this genome):
(1) 3-Phospho-D-glycerate => 3-Phosphonooxypyruvate. 3-Phospho-D-glycerate + NAD+ <=> 3-Phosphonooxypyruvate + NADH + H+ (R01513, EC 1.1.1.95). Catalysed by D-3-phosphoglycerate dehydrogenase / 2-oxoglutarate reductase: FXF36_01480.
(2) 3-Phosphonooxypyruvate => O-Phospho-L-serine. O-Phospho-L-serine + 2-Oxoglutarate <=> 3-Phosphonooxypyruvate + L-Glutamate (R04173, EC 2.6.1.52). Catalysed by phosphoserine aminotransferase: serC (FXF36_01485).
(3) O-Phospho-L-serine => L-Serine. O-Phospho-L-serine + H2O <=> L-Serine + Orthophosphate (R00582, EC 3.1.3.3). Catalysed by phosphoserine / homoserine phosphotransferase: thrH (FXF36_07540).

Formaldehyde assimilation, ribulose monophosphate pathway (module M00345, partly present):
(1) D-Ribulose 5-phosphate + Formaldehyde => D-arabino-Hex-3-ulose 6-phosphate. Reaction R05338. No gene is listed for this step.
(2) D-arabino-Hex-3-ulose 6-phosphate => D-Fructose 6-phosphate. Reaction R05339. No gene is listed for this step.
(3) D-Fructose 6-phosphate => D-Fructose 1,6-bisphosphate. ATP + D-Fructose 6-phosphate <=> ADP + D-Fructose 1,6-bisphosphate (R00756, EC 2.7.1.11). Catalysed by 6-phosphofructokinase 1: pfkA (FXF36_02860); ATP-dependent phosphofructokinase / diphosphate-dependent phosphofructokinase: FXF36_06720, FXF36_03960, FXF36_00750.
(4) D-Fructose 1,6-bisphosphate <=> D-Glyceraldehyde 3-phosphate. D-Fructose 1,6-bisphosphate <=> Glycerone phosphate + D-Glyceraldehyde 3-phosphate (R01068, EC 4.1.2.13). Catalysed by fructose-bisphosphate aldolase, class II: fba (FXF36_07625).

Further reactions:
  Glycine => L-Serine. 5,10-Methylenetetrahydrofolate + Glycine + H2O <=> Tetrahydrofolate + L-Serine (R00945, EC 2.1.2.1). Catalysed by glycine hydroxymethyltransferase: FXF36_05570.
  D-Glycerate => 2-Phospho-D-glycerate. D-Glycerate + ATP <=> 2-Phospho-D-glycerate + ADP (R08572, EC 2.7.1.165). Catalysed by glycerate 2-kinase: FXF36_15730.
  Acetate <=> Acetyl phosphate. ATP + Acetate <=> ADP + Acetyl phosphate (R00315, EC 2.7.2.1). Catalysed by acetate kinase: FXF36_11940.
  Acetyl phosphate <=> Acetyl-CoA. Acetyl-CoA + Orthophosphate <=> CoA + Acetyl phosphate (R00230, EC 2.3.1.8). Catalysed by phosphate acetyltransferase: pta (FXF36_06735).
  D-Fructose 1,6-bisphosphate => D-Fructose 6-phosphate. D-Fructose 1,6-bisphosphate + H2O <=> D-Fructose 6-phosphate + Orthophosphate (R00762, EC 3.1.3.11). Catalysed by fructose-1,6-bisphosphatase III: FXF36_06950.
  L-Serine => 5,10-Methylenetetrahydromethanopterin. L-Serine + 5,6,7,8-Tetrahydromethanopterin <=> 5,10-Methylenetetrahydromethanopterin + Glycine + H2O (R09099, EC 2.1.2.1). Catalysed by glycine hydroxymethyltransferase: FXF36_05570.
  2-Phospho-D-glycerate <=> 3-Phospho-D-glycerate (R01518, EC 5.4.2.12). Catalysed by 2,3-bisphosphoglycerate-independent phosphoglycerate mutase: FXF36_13845.

Modules complete in this genome:
  Serine biosynthesis, glycerate-3P => serine (M00020)
